Various types of N-glycan biosynthesis - Empidonax traillii (willow flycatcher)
KEGG pathway etl00513
Organism: Empidonax traillii (willow flycatcher) (Eukaryotes > Animals > Birds > Passeriformes)
Projected from a reference pathway through KEGG orthologs, so not all of it need apply to this organism.
Class: Metabolism > Glycan biosynthesis and metabolism

## Reactions
* (Glc)3 (GlcNAc)2 (Man)9 (PP-Dol)1 + Protein asparagine => Dolichyl diphosphate + (Glc)3 (GlcNAc)2 (Man)9 (Asn)1. Protein asparagine + G00008 <=> Dolichyl diphosphate + G00009 (R05976, EC 2.4.99.18). Catalysed by dolichyl-diphosphooligosaccharide---protein glycosyltransferase subunit 4: OST4 (114070000); dolichyl-diphosphooligosaccharide---protein glycosyltransferase: STT3B (114064558), STT3A (114064596); dolichyl-diphosphooligosaccharide---protein glycosyltransferase subunit 1 (ribophorin I): RPN1 (114057954); dolichyl-diphosphooligosaccharide---protein glycosyltransferase subunit 2 (ribophorin II): RPN2 (114058086); dolichyl-diphosphooligosaccharide---protein glycosyltransferase subunit DAD1/OST2: DAD1 (114071424); dolichyl-diphosphooligosaccharide---protein glycosyltransferase subunit DDOST/WBP1: DDOST (114068921); dolichyl-diphosphooligosaccharide---protein glycosyltransferase subunit MAGT1/TUSC3: TUSC3 (114063809), MAGT1 (114063988); oligosaccharyltransferase complex subunit OSTC: OSTC (114057916); transmembrane protein 258: TMEM258 (114063361); dolichyl-diphosphooligosaccharide--protein glycosyltransferase subunit KCP2: KRTCAP2 (114073670).
* (GlcNAc)2 (Man)9 (Asn)1 => (GlcNAc)2 (Man)8 (Asn)1. H2O + G00011 <=> D-Mannose + G10694 (R06722, EC 3.2.1.209). Catalysed by endoplasmic reticulum Man9GlcNAc2 1,2-alpha-mannosidase: MAN1B1 (114064126).
* (GlcNAc)2 (Man)8 (Asn)1 => (GlcNAc)2 (Man)5 (Asn)1. G10694 + 3 H2O <=> G00012 + 3 D-Mannose (R12479, EC 3.2.1.113). Catalysed by mannosyl-oligosaccharide alpha-1,2-mannosidase: MAN1A2 (114058197), MAN1A1 (114066157), 114067076, MAN1C1 (114069020).
* (GlcNAc)3 (Man)5 (Asn)1 => (GlcNAc)3 (Man)3 (Asn)1. G00013 + 2 H2O <=> G00014 + 2 alpha-D-Mannose (R05984, EC 3.2.1.114). Catalysed by alpha-mannosidase II: MAN2A1 (114056033), MAN2A2 (114064253).
* (GlcNAc)3 (Man)3 (Asn)1 => (GlcNAc)4 (Man)3 (Asn)1. UDP-N-acetyl-D-glucosamine + G00014 <=> UDP + G00015 (R05985, EC 2.4.1.143). Catalysed by alpha-1,6-mannosyl-glycoprotein beta-1,2-N-acetylglucosaminyltransferase: MGAT2 (114069218).
* (GlcNAc)4 (Man)3 (Asn)1 => Core fucose. GDP-L-fucose + G00015 <=> GDP + Core fucose (R05988, EC 2.4.1.68). Catalysed by glycoprotein 6-alpha-L-fucosyltransferase: FUT8 (114058498).
* Core fucose => (Gal)2 (GlcNAc)4 (LFuc)1 (Man)3 (Asn)1. 2 UDP-D-galactose + Core fucose <=> 2 UDP + G00017 (R05989, EC 2.4.1.38). Catalysed by beta-1,4-galactosyltransferase 1: B4GALT1 (114057877); beta-1,4-galactosyltransferase 2: B4GALT2 (114061818); beta-1,4-galactosyltransferase 3: 114055095, B4GALT3 (114072102).
* (GlcNAc)3 (Man)3 (Asn)1 => (GlcNAc)3 (LFuc)1 (Man)3 (Asn)1. GDP-L-fucose + G00014 <=> GDP + G10770 (R09319, EC 2.4.1.68). Catalysed by glycoprotein 6-alpha-L-fucosyltransferase: FUT8.
* (Gal)1 (GlcNAc)3 (LFuc)1 (Man)3 (Asn)1 => (Gal)1 (GlcNAc)2 (LFuc)1 (Man)3 (Asn)1. G13057 + H2O <=> N-Acetyl-D-glucosamine + G13058 (R09323, EC 3.2.1.52). Catalysed by hexosaminidase: HEXD (114058569), 114064321.
* UDP-N-acetyl-D-glucosamine + N-Acetyl-D-glucosaminyldiphosphodolichol <=> UDP + N,N'-Chitobiosyldiphosphodolichol (R05970, EC 2.4.1.141). Catalysed by beta-1,4-N-acetylglucosaminyltransferase: ALG13 (114062089); beta-1,4-N-acetylglucosaminyltransferase: ALG14 (114055615).
* GDP-D-mannose + N,N'-Chitobiosyldiphosphodolichol <=> GDP + G00003 (R05972, EC 2.4.1.142). Catalysed by beta-1,4-mannosyltransferase: ALG1 (114060236).
* GDP-D-mannose + G00003 <=> GDP + G00004 (R05973, EC 2.4.1.132). Catalysed by alpha-1,3/alpha-1,6-mannosyltransferase: ALG2 (114058961).
* UDP-N-acetyl-D-glucosamine + G00015 <=> UDP + G00020 (R05987, EC 2.4.1.145). Catalysed by alpha-1,3-mannosylglycoprotein beta-1,4-N-acetylglucosaminyltransferase A/B: MGAT4D (114058391), MGAT4A (114063968), MGAT4B (114071245).
* G00005 + GDP-D-mannose <=> G10526 + GDP (R06127, EC 2.4.1.131). Catalysed by alpha-1,2-mannosyltransferase: ALG11 (114059566).
* G10526 + GDP-D-mannose <=> G00006 + GDP (R06128, EC 2.4.1.131). Catalysed by alpha-1,2-mannosyltransferase: ALG11.
* GDP-D-mannose + G00004 <=> GDP + G00005 (R06238, EC 2.4.1.257). Catalysed by alpha-1,3/alpha-1,6-mannosyltransferase: ALG2.
* Dolichyl phosphate D-mannose + G00006 <=> Dolichyl phosphate + G10595 (R06258, EC 2.4.1.258). Catalysed by alpha-1,3-mannosyltransferase: ALG3 (114060771).
* Dolichyl phosphate D-mannose + G10596 <=> Dolichyl phosphate + G10597 (R06260, EC 2.4.1.260). Catalysed by alpha-1,6-mannosyltransferase: ALG12 (114060230).
* Dolichyl phosphate D-mannose + G10597 <=> Dolichyl phosphate + G00007 (R06261, EC 2.4.1.261). Catalysed by alpha-1,2-mannosyltransferase: ALG9 (114067828).

## Interactions and regulation (reference wiring, genes placed by orthology)
* Key: -> activation, -| inhibition, => induced expression, =| repressed expression, --- binding, -+- dissociation, ..> indirect effect, -/- lost interaction, ... state change.
* MAN1B1 is linked to MAN1A2 group (MAN1A2, MAN1A1, MAN1C1, 114067076 [MAN1A_C]) (relation type not given)
* MAN2A1/MAN2A2 is linked to MGAT2 (relation type not given)

## Other genes on the map
* ST3GAL3 (114061767): N-acetyllactosaminide alpha-2,3-sialyltransferase (sialyltransferase 6) [K00781; EC 2.4.3.6]
* B4GALNT3 (114068768): beta-1,4-N-acetylgalactosaminyltransferase 3 [K09656; EC 2.4.1.244]
* B4GALNT4 (114063268): beta-1,4-N-acetylgalactosaminyltransferase 4 [K09657; EC 2.4.1.244]
* CHST8 (114062754): carbohydrate 4-sulfotransferase 8 [K09672; EC 2.8.2.-]
* HEXB (114057217): beta-hexosaminidase subunit beta isoform X1 [K12373; EC 3.2.1.52]
* HEXA (114059976): beta-hexosaminidase subunit alpha [K12373; EC 3.2.1.52]
* MGAT4C (114064493): alpha-1,3-mannosylglycoprotein beta-1,4-N-acetylglucosaminyltransferase C [K13748; EC 2.4.1.201, 2.4.1.145]
* 114068544: alpha-1,3-mannosylglycoprotein beta-1,4-N-acetylglucosaminyltransferase C [K13748; EC 2.4.1.201, 2.4.1.145]

## Modules complete in this genome
* N-glycosylation by oligosaccharyltransferase (M00072)
